Organism: Xenopus tropicalis

Inferred computationally, by protein orthology, from the curated human pathway; names of forms and residue numbers follow that pathway's proteins.

Steps in order:

Step 1. CTSG cleaves CASP1(1-404)
Reaction: CASP1(1-404) → CASP1(1-119) + CASP1(317-404) + CASP1(298-316) + CASP1(120-297)
Location: cytosol
Catalyst: CTSG, peptidase activity (EC 3.4)
PMID: 8044845
Leads to: step 2

Step 2. Formation of caspase-1 p10/p20 dimer
Reaction: CASP1(317-404) + CASP1(120-297) → CASP1(120-197):CASP1(317-404)
Location: cytosol
Where:
  CASP1(120-197):CASP1(317-404) = complex of CASP1(317-404), CASP1(120-297)
PMID: 8044845
Leads to: step 3

Step 3. Caspase-1 active tetramer formation
Reaction: 2 CASP1(120-197):CASP1(317-404) → Caspase-1 tetramer
Location: cytosol
Where:
  Caspase-1 tetramer = complex of 2 CASP1(120-197):CASP1(317-404)
PMID: 8044845
Leads to: step 4

Step 4. Interleukin-1 family precursors are cleaved by caspase-1
Reaction: Interleukin-1 family propeptides → Interleukin-1 family + Interleukin-1 family N-terminal propeptides
Location: cytosol
Catalyst: Caspase-1 tetramer, cysteine-type endopeptidase activity (EC 3.4.22.-)
Where:
  Interleukin-1 family propeptides = any of LOC105946938(1-269), Homologues of IL18(1-193), Homologues of IL1A(1-271)
  Homologues of IL18(1-193) = any of LOC105946938(1-193), il1b(1-193)
  Homologues of IL1A(1-271) = any of LOC105946938(1-271), il1b(1-271)
  Interleukin-1 family = any of LOC105946938(117-269), Homologues of IL18(37-193), Homologues of 2xMyri-IL1A
  Homologues of IL18(37-193) = any of LOC105946938(37-193), il1b(37-193)
  Homologues of 2xMyri-IL1A = any of LOC105946938(113-271) {N6-myristoyl-L-lysine at 82, N6-myristoyl-L-lysine at 83}, 2xMyri-IL1A (il1b)
  2xMyri-IL1A (il1b): with N6-myristoyl-L-lysine at 82, N6-myristoyl-L-lysine at 83
  Interleukin-1 family N-terminal propeptides = any of LOC105946938(1-116), Homologues of IL18(1-36), Homologues of IL1A(1-112)
  Homologues of IL18(1-36) = any of IL18(1-36) (LOC105946938), il1b(1-36)
  Homologues of IL1A(1-112) = any of LOC105946938(1-112), il1b(1-112)
PMID: 1574116, 12752666, 8999548, 9121587
Leads to: step 5

Step 5. Interleukin-1 family are secreted
Reaction: Interleukin-1 family [cytosol] → Interleukin-1 family [extracellular region]
PMID: 29571971, 24201029, 11728343, 30352992, 24453255, 19250700, 17641058, 15192144, 20495003, 12660148, 27071119
Leads on, in another pathway, to: Interleukin-1 receptor type 2 binds Interleukin 1; IL1B,Myr82K-Myr83K-IL1A:IL1R1

Participating genes (4): LOC105946938, casp1, ctsg, il1b

Name of the pathway: Interleukin-1 processing
Reactome R-XTR-448706

Part of: Interleukin-1 family signaling

PMID: 11728343, 10233156, 17284521, 2328723, 1574116, 15530394, 12626557